Phospholipid metabolism in Metallosphaera cuprina Ar-4

Class: Lipid metabolism. Proteins placed by automatic annotation (unreviewed entries).

Member: archaetidylinositol phosphate synthase (EC 2.7.8.39). Genes: Mcup_0374 (F4FZQ3)
  CDP-2,3-bis-O-(phytanyl)-sn-glycerol + 1D-myo-inositol 3-phosphate = saturated 1-archaetidyl-1D-myo-inositol 3-phosphate + CMP + H(+) [RHEA:36823]
